Organism: Fulvimarina manganoxydans. Proteins placed by automatic annotation (unreviewed entries).

Member: phosphatidylglycerol--prolipoprotein diacylglyceryl transferase (EC 2.5.1.145). Genes: lgt (SAMN06297251_101351, A0A1W1YIT4)
  L-cysteinyl-[prolipoprotein] + a 1,2-diacyl-sn-glycero-3-phospho-(1'-sn-glycerol) = an S-1,2-diacyl-sn-glyceryl-L-cysteinyl-[prolipoprotein] + sn-glycerol 1-phosphate + H(+) [RHEA:56712]

Pathway: lipoprotein biosynthesis (diacylglyceryl transfer) (protein modification) in Fulvimarina manganoxydans.
